Organism: Thioclava dalianensis. Proteins placed by automatic annotation (unreviewed entries).

Sub-pathway: dimethylallyl diphosphate from (2E)-4-hydroxy-3-methylbutenyl diphosphate
Step 1 of 1: 4-hydroxy-3-methylbut-2-enyl diphosphate reductase (EC 1.17.7.4). Genes: ispH (DL1_09205, A0A074TAC9)
  isopentenyl diphosphate + 2 oxidized [2Fe-2S]-[ferredoxin] + H2O = (2E)-4-hydroxy-3-methylbut-2-enyl diphosphate + 2 reduced [2Fe-2S]-[ferredoxin] + 2 H(+) [RHEA:24488]
  dimethylallyl diphosphate + 2 oxidized [2Fe-2S]-[ferredoxin] + H2O = (2E)-4-hydroxy-3-methylbut-2-enyl diphosphate + 2 reduced [2Fe-2S]-[ferredoxin] + 2 H(+) [RHEA:24825]

Pathway: dimethylallyl diphosphate biosynthesis (isoprenoid biosynthesis) in Thioclava dalianensis.
